# Pentose phosphate pathway - Rhodobiaceae bacterium SMS8
KEGG pathway rbs00030
Organism: Rhodobiaceae bacterium SMS8 (Prokaryotes > Bacteria > Alphaproteobacteria > unclassified Rhodobiaceae)
The steps and any description are KEGG's general ones. This genome's genes are matched to them by orthology.
Only part of this genome's gene assignments is listed here.
Class: Metabolism > Carbohydrate metabolism

The pentose phosphate pathway is a process of glucose turnover that produces NADPH as reducing equivalents and pentoses as essential parts of nucleotides. There are two different phases in the pathway. One is irreversible oxidative phase in which glucose-6P is converted to ribulose-5P by oxidative decarboxylation, and NADPH is generated. The other is reversible non-oxidative phase in which phosphorylated sugars are interconverted to generate xylulose-5P, ribulose-5P, and ribose-5P. Phosphoribosyl pyrophosphate (PRPP) formed from ribose-5P is an activated compound used in the biosynthesis of histidine and purine/pyrimidine nucleotides. This pathway map also shows the Entner-Doudoroff pathway where 6-P-gluconate is dehydrated and then cleaved into pyruvate and glyceraldehyde-3P.

Pentose phosphate pathway, non-oxidative phase, fructose-6P => ribose-5P (module M00007, complete in this genome):
1. D-Fructose 6-phosphate + D-Glyceraldehyde 3-phosphate <=> D-Erythrose 4-phosphate + D-Xylulose 5-phosphate (R01067, EC 2.2.1.1). Catalysed by transketolase: tktA (RHODOSMS8_02223).
2. D-Erythrose 4-phosphate + D-Fructose 6-phosphate <=> Sedoheptulose 7-phosphate + D-Glyceraldehyde 3-phosphate. Sedoheptulose 7-phosphate + D-Glyceraldehyde 3-phosphate <=> D-Erythrose 4-phosphate + D-Fructose 6-phosphate (R08575, EC 2.2.1.2). Catalysed by transaldolase: tal (RHODOSMS8_02830).
3. Sedoheptulose 7-phosphate + D-Glyceraldehyde 3-phosphate <=> D-Ribose 5-phosphate + D-Xylulose 5-phosphate (R01641, EC 2.2.1.1). Catalysed by transketolase: tktA.
4. D-Xylulose 5-phosphate <=> D-Ribulose 5-phosphate. D-Ribulose 5-phosphate <=> D-Xylulose 5-phosphate (R01529, EC 5.1.3.1). Catalysed by ribulose-phosphate 3-epimerase: rpe (RHODOSMS8_03013).
5. D-Ribulose 5-phosphate <=> D-Ribose 5-phosphate. D-Ribose 5-phosphate <=> D-Ribulose 5-phosphate (R01056, EC 5.3.1.6). Catalysed by ribose 5-phosphate isomerase A: rpiA (RHODOSMS8_00607).

Pentose phosphate pathway (Pentose phosphate cycle) (module M00004, partly present):
1. beta-D-Glucose 6-phosphate => D-Glucono-1,5-lactone 6-phosphate. Reaction R02736 or R10907.
2. D-Glucono-1,5-lactone 6-phosphate => 6-Phospho-D-gluconate. Reaction R02035.
3. 6-Phospho-D-gluconate => D-Ribulose 5-phosphate. Reaction R01528 or R10221.
4. D-Ribulose 5-phosphate <=> D-Xylulose 5-phosphate. Reaction R01529 (rpe), as in step 4 of module M00007.
5. From the product of step 3: D-Ribulose 5-phosphate <=> D-Ribose 5-phosphate. Reaction R01056 (rpiA), as in step 5 of module M00007.
6. D-Ribose 5-phosphate + D-Xylulose 5-phosphate <=> Sedoheptulose 7-phosphate + D-Glyceraldehyde 3-phosphate. Reaction R01641 (tktA), as in step 3 of module M00007.
7. Sedoheptulose 7-phosphate + D-Glyceraldehyde 3-phosphate <=> D-Erythrose 4-phosphate + D-Fructose 6-phosphate. Reaction R08575 (tal), as in step 2 of module M00007.
8. D-Erythrose 4-phosphate + D-Xylulose 5-phosphate <=> D-Fructose 6-phosphate + D-Glyceraldehyde 3-phosphate. Reaction R01067 (tktA), as in step 1 of module M00007.
9. D-Fructose 6-phosphate <=> alpha-D-Glucose 6-phosphate. alpha-D-Glucose 6-phosphate <=> D-Fructose 6-phosphate (R13199, EC 5.3.1.9). Catalysed by glucose-6-phosphate isomerase: pgi (RHODOSMS8_00164).
10. alpha-D-Glucose 6-phosphate <=> beta-D-Glucose 6-phosphate (R02739, EC 5.3.1.9). Catalysed by glucose-6-phosphate isomerase: pgi.

Formaldehyde assimilation, ribulose monophosphate pathway (module M00345, partly present):
1. D-Ribulose 5-phosphate + Formaldehyde <=> D-arabino-Hex-3-ulose 6-phosphate. Reaction R05338.
2. D-arabino-Hex-3-ulose 6-phosphate <=> D-Fructose 6-phosphate. Reaction R05339.
3. D-Fructose 6-phosphate => D-Fructose 1,6-bisphosphate. ATP + D-Fructose 6-phosphate <=> ADP + D-Fructose 1,6-bisphosphate (R00756, EC 2.7.1.11). Catalysed by ATP-dependent phosphofructokinase / diphosphate-dependent phosphofructokinase: pfp (RHODOSMS8_00139).
4. D-Fructose 1,6-bisphosphate <=> D-Glyceraldehyde 3-phosphate. D-Fructose 1,6-bisphosphate <=> Glycerone phosphate + D-Glyceraldehyde 3-phosphate (R01068, EC 4.1.2.13). Catalysed by fructose-bisphosphate aldolase, class II: fba (RHODOSMS8_01215).

Further reactions:
D-Ribose 5-phosphate <=> 5-Phospho-alpha-D-ribose 1-diphosphate. ATP + D-Ribose 5-phosphate <=> AMP + 5-Phospho-alpha-D-ribose 1-diphosphate (R01049, EC 2.7.6.1). Catalysed by ribose-phosphate pyrophosphokinase: prs (RHODOSMS8_02045).
D-Fructose 6-phosphate <=> D-Fructose 1,6-bisphosphate. Diphosphate + D-Fructose 6-phosphate <=> Orthophosphate + D-Fructose 1,6-bisphosphate (R00764, EC 2.7.1.90). Catalysed by ATP-dependent phosphofructokinase / diphosphate-dependent phosphofructokinase: pfp.
D-Fructose 1,6-bisphosphate => D-Fructose 6-phosphate. D-Fructose 1,6-bisphosphate + H2O <=> D-Fructose 6-phosphate + Orthophosphate (R00762, EC 3.1.3.11). Catalysed by fructose-1,6-bisphosphatase II / sedoheptulose-1,7-bisphosphatase: glpX (RHODOSMS8_01190).
alpha-D-Glucose 6-phosphate <=> beta-D-Fructose 6-phosphate (R02740, EC 5.3.1.9). Catalysed by glucose-6-phosphate isomerase: pgi.
D-Glycerate => 2-Phospho-D-glycerate. D-Glycerate + ATP <=> 2-Phospho-D-glycerate + ADP (R08572, EC 2.7.1.165). Catalysed by glycerate 2-kinase: ttuD (RHODOSMS8_02284).
alpha-D-Ribose 1-phosphate <=> D-Ribose 5-phosphate (R01057, EC 5.4.2.2). Catalysed by phosphomannomutase / phosphoglucomutase: algC (RHODOSMS8_00570).
D-Glucose => D-Glucono-1,5-lactone. D-Glucose + Ubiquinone <=> D-Glucono-1,5-lactone + Ubiquinol (R06620, EC 1.1.5.2). Catalysed by quinoprotein glucose dehydrogenase: gcd (RHODOSMS8_01586).

Modules complete in this genome:
PRPP biosynthesis, ribose-5P => PRPP (M00005)
Pentose phosphate pathway, non-oxidative phase, fructose-6P => ribose-5P (M00007)
